Multi-process regulation > phosphatidylinositol and inositol phosphate system > biosynthesis > phosphatidylinositol synthase (PIS)
Chenopodium quinoa, MapMan bin assignment (MapMan store resource 546)

Identifier: 27.6.1.1
Parent bin: Multi-process regulation > phosphatidylinositol and inositol phosphate system > biosynthesis

Genes assigned to this bin (2):
- aur62037910-ra
- aur62040162-ra
